# Non-alcoholic fatty liver disease - Leopardus geoffroyi (Geoffroy's cat)
KEGG pathway lgf04932
Organism: Leopardus geoffroyi (Geoffroy's cat) (Eukaryotes > Animals > Mammals > Carnivora)
Genes are placed on KEGG's reference pathway by orthology. The organism may not use every step.
Class: Human Diseases > Endocrine and metabolic disease

Non-alcoholic fatty liver disease (NAFLD) represents a spectrum ranging from simple steatosis to more severe steatohepatitis with hepatic inflammation and fibrosis, known as nonalcoholic steatohepatitis (NASH). NASH may further lead to cirrhosis and hepatocellular carcinoma (HCC). This map shows a stage-dependent progression of NAFLD. In the first stage of NAFLD, excess lipid accumulation has been demonstrated. The main cause is the induction of insulin resistance, which leads to a defect in insulin suppression of free fatty acids (FAAs) disposal. In addition, two transcription factors, SREBP-1c and PPAR-alpha, activate key enzymes of lipogenesis and increase the synthesis of FAAs in liver. In the second stage, as a consequence of the progression to NASH, the production of reactive oxygen species (ROS) is enhanced due to oxidation stress through mitochondrial beta-oxidation of fatty acids and endoplamic reticulum (ER) stress, leading to lipid peroxidation. The lipid peroxidation can further cause the production of cytokines (Fas ligand, TNF-alpha, IL-8 and TGF), promoting cell death, inflammation and fibrosis. The activation of JNK, which is induced by ER stress, TNF-alpha and FAAs, is also associated with NAFLD progression. Increased JNK promotes cytokine production and initiation of HCC.

[Interactions and regulation (reference wiring, genes placed by orthology)]
TNF activates TNFRSF1A.
TNFRSF1A indirectly activates NFKB1/RELA.
NFKB1/RELA induces expression of IL6.
IL6 activates IL6R.
IL6R indirectly induces expression of SOCS3.
SOCS3 inhibits IRS1/IRS2.
IRS1/IRS2 activates PIK3CD group (PIK3CD, PIK3CA, PIK3CB, PIK3R1, PIK3R2, 123597809 [PIK3R1_2_3]).
PIK3CD group indirectly activates AKT2/AKT1/AKT3.
AKT2/AKT1/AKT3 inhibits GSK3A/GSK3B by phosphorylation.
INS activates INSR.
INSR activates IRS1/IRS2.
LEP activates LEPR.
LEPR indirectly activates PRKAA1 group (PRKAA1, PRKAA2, PRKAB1, PRKAB2, PRKAG1, PRKAG3, PRKAG2).
D-Glucose activates MLXIP/MLXIPL/MLX.
MLXIP/MLXIPL/MLX induces expression of PKLR.
NR1H3 binds RXRA.
The complex of NR1H3 + RXRA induces expression of SREBF1.
ADIPOQ activates ADIPOR1/ADIPOR2.
ADIPOQ indirectly activates PPARA.
ADIPOR1/ADIPOR2 indirectly activates PRKAA1 group.
PPARA binds RXRA.
Fatty acid indirectly activates PPARA, CDC42/123588740 [CDC42], RAC1, TNF, ERN1 and EIF2AK3.
Fatty acid activates FASLG.
TNF indirectly activates MAPK8/MAPK10/MAPK9.
MAPK8/MAPK10/MAPK9 activates ITCH by phosphorylation.
ITCH indirectly activates CASP8.
CASP8 activates BID.
BID indirectly activates 123596914 [CYC].
123596914 [CYC] indirectly activates CASP3 and CASP7.
RAC1 activates MAP3K11.
MAP3K11 indirectly activates MAPK8/MAPK10/MAPK9.
MAPK8/MAPK10/MAPK9 activates FOS/JUN.
CDC42/123588740 [CDC42] activates MAP3K11.
EIF2AK3 phosphorylates EIF2S1.
EIF2S1 activates ATF4.
ATF4 activates DDIT3.
DDIT3 activates BCL2L11.
BCL2L11 activates BAX.
ERN1 activates TRAF2 and XBP1.
XBP1 induces expression of CEBPA.
TRAF2 activates MAP3K5 and IKBKB.
MAP3K5 activates MAPK8/MAPK10/MAPK9.
IKBKB activates NFKB1/RELA.
NFKB1/RELA induces expression of IL1A/IL1B and TNF.
FASLG activates FAS.
FAS indirectly activates CASP8.

[Genes]
SDHA (123579520): succinate dehydrogenase (ubiquinone) flavoprotein subunit [K00234; EC 1.3.5.1]
SDHB (123597261): succinate dehydrogenase (ubiquinone) iron-sulfur subunit [K00235; EC 1.3.5.1]
SDHC (123586288): succinate dehydrogenase (ubiquinone) cytochrome b560 subunit [K00236]
SDHD (123600657): succinate dehydrogenase (ubiquinone) membrane anchor subunit [K00237]
123579083: ubiquinol-cytochrome c reductase iron-sulfur subunit [K00411; EC 7.1.1.8]
CYTB (26130223): ubiquinol-cytochrome c reductase cytochrome b subunit [K00412]
123586412: ubiquinol-cytochrome c reductase cytochrome c1 subunit [K00413]
123605639: ubiquinol-cytochrome c reductase core subunit 1 [K00414]
123589293: ubiquinol-cytochrome c reductase core subunit 2 [K00415]
123597819: ubiquinol-cytochrome c reductase subunit 6 [K00416]
123603682: ubiquinol-cytochrome c reductase subunit 8 [K00418]
123588409: ubiquinol-cytochrome c reductase subunit 9 [K00419]
PIK3CD (123599786): phosphatidylinositol-4,5-bisphosphate 3-kinase catalytic subunit alpha/beta/delta [K00922; EC 2.7.1.153]
PIK3CA (123611221): phosphatidylinositol-4,5-bisphosphate 3-kinase catalytic subunit alpha/beta/delta [K00922; EC 2.7.1.153]
PIK3CB (123611503): phosphatidylinositol-4,5-bisphosphate 3-kinase catalytic subunit alpha/beta/delta [K00922; EC 2.7.1.153]
BAX (123578070): apoptosis regulator BAX [K02159]
CASP3 (123585211): caspase 3 [K02187; EC 3.4.22.56]
COX1 (26130214): cytochrome c oxidase subunit 1 [K02256; EC 7.1.1.9]
COX3 (26130194): cytochrome c oxidase subunit 3 [K02262]
123580690: cytochrome c oxidase subunit 5B, mitochondrial [K02265]
123578562: cytochrome c oxidase subunit 6B2 isoform X1 [K02267]
123585685: cytochrome c oxidase subunit 6c [K02268]
123607996: cytochrome c oxidase subunit 7c [K02272]
123601883: cytochrome c oxidase subunit 8 [K02273]
NFKB1 (123594761): nuclear factor NF-kappa-B p105 subunit [K02580]
123597809: phosphoinositide-3-kinase regulatory subunit alpha/beta/delta [K02649]
PIK3R1 (123606583): phosphoinositide-3-kinase regulatory subunit alpha/beta/delta [K02649]
PIK3R2 (123607407): phosphoinositide-3-kinase regulatory subunit alpha/beta/delta [K02649]
GSK3B (123610928): glycogen synthase kinase 3 beta [K03083; EC 2.7.11.26]
TNF (123609595): tumor necrosis factor superfamily, member 2 [K03156]
TNFRSF1A (123590011): (RefSeq) tumor necrosis factor receptor superfamily member 1A [K03158]
TRAF2 (123593499): TNF receptor-associated factor 2 [K03173; EC 2.3.2.27]
EIF2S1 (123584018): translation initiation factor 2 subunit 1 [K03237]
NDUFS1 (123599363): NADH dehydrogenase (ubiquinone) Fe-S protein 1 [K03934; EC 7.1.1.2]
NDUFS2 (123586270): NADH dehydrogenase (ubiquinone) Fe-S protein 2 [K03935; EC 7.1.1.2]
NDUFS3 (123601670): NADH dehydrogenase (ubiquinone) Fe-S protein 3 [K03936; EC 7.1.1.2]
NDUFS4 (123576812): NADH dehydrogenase (ubiquinone) Fe-S protein 4 [K03937]
NDUFS5 (123597665): NADH dehydrogenase (ubiquinone) Fe-S protein 5 [K03938]
NDUFS6 (123579242): NADH dehydrogenase (ubiquinone) Fe-S protein 6 [K03939]
NDUFS7 (123605001): NADH dehydrogenase (ubiquinone) Fe-S protein 7 [K03940; EC 7.1.1.2]
NDUFS8 (123602026): NADH dehydrogenase (ubiquinone) Fe-S protein 8 [K03941; EC 7.1.1.2]
NDUFV1 (123602009): NADH dehydrogenase (ubiquinone) flavoprotein 1 [K03942; EC 7.1.1.2]
NDUFV2 (123587366): NADH dehydrogenase (ubiquinone) flavoprotein 2 [K03943; EC 7.1.1.2]
NDUFV3 (123610521): NADH dehydrogenase (ubiquinone) flavoprotein 3 [K03944]
123581635: NADH dehydrogenase (ubiquinone) 1 alpha subcomplex subunit 1 [K03945]
NDUFA1 (123594312): NADH dehydrogenase (ubiquinone) 1 alpha subcomplex subunit 1 [K03945]
NDUFA2 (123604776): NADH dehydrogenase (ubiquinone) 1 alpha subcomplex subunit 2 [K03946]
NDUFA3 (123578614): NADH dehydrogenase (ubiquinone) 1 alpha subcomplex subunit 3 [K03947]
123582021: NADH dehydrogenase (ubiquinone) 1 alpha subcomplex subunit 3 [K03947]
123583649: NADH dehydrogenase (ubiquinone) 1 alpha subcomplex subunit 4 [K03948]
COXFA4L2 (123590068): NADH dehydrogenase (ubiquinone) 1 alpha subcomplex subunit 4 [K03948]
COXFA4 (123606484): NADH dehydrogenase (ubiquinone) 1 alpha subcomplex subunit 4 [K03948]
123598204: NADH dehydrogenase (ubiquinone) 1 alpha subcomplex subunit 5 [K03949]
NDUFA5 (123606791): NADH dehydrogenase (ubiquinone) 1 alpha subcomplex subunit 5 [K03949]
NDUFA6 (123590018): NADH dehydrogenase (ubiquinone) 1 alpha subcomplex subunit 6 [K03950]
NDUFA7 (123605233): NADH dehydrogenase (ubiquinone) 1 alpha subcomplex subunit 7 [K03951]
NDUFA8 (123592789): NADH dehydrogenase (ubiquinone) 1 alpha subcomplex subunit 8 [K03952]
NDUFA9 (123592053): NADH dehydrogenase (ubiquinone) 1 alpha subcomplex subunit 9 [K03953]
NDUFA10 (123599886): NADH dehydrogenase (ubiquinone) 1 alpha subcomplex subunit 10 [K03954]
NDUFAB1 (123589310): NADH dehydrogenase (ubiquinone) 1 alpha/beta subcomplex 1, acyl-carrier protein [K03955]
NDUFA11 (123605181): NADH dehydrogenase (ubiquinone) 1 alpha subcomplex subunit 11 [K03956]
NDUFB1 (123582055): NADH dehydrogenase (ubiquinone) 1 beta subcomplex subunit 1 [K03957]
NDUFB2 (123606967): NADH dehydrogenase (ubiquinone) 1 beta subcomplex subunit 2 [K03958]
NDUFB3 (123599303): NADH dehydrogenase (ubiquinone) 1 beta subcomplex subunit 3 [K03959]
NDUFB4 (123610936): NADH dehydrogenase (ubiquinone) 1 beta subcomplex subunit 4 [K03960]
NDUFB6 (123593147): NADH dehydrogenase (ubiquinone) 1 beta subcomplex subunit 6 [K03962]
NDUFB7 (123605409): NADH dehydrogenase (ubiquinone) 1 beta subcomplex subunit 7 [K03963]
NDUFB8 (123576958): NADH dehydrogenase (ubiquinone) 1 beta subcomplex subunit 8 [K03964]
NDUFB9 (123585486): NADH dehydrogenase (ubiquinone) 1 beta subcomplex subunit 9 [K03965]
NDUFB10 (123589770): NADH dehydrogenase (ubiquinone) 1 beta subcomplex subunit 10 [K03966]
NDUFC1 (123592228): NADH dehydrogenase (ubiquinone) 1 subunit C1 [K03967]
123601105: NADH dehydrogenase (ubiquinone) 1 subunit C2 [K03968]
ATF4 (123591500): cyclic AMP-dependent transcription factor ATF-4 [K04374]
FOS (123584094): proto-oncogene protein c-fos [K04379]
IL1A (123581112): interleukin 1 alpha [K04383]
FASLG (123585093): (RefSeq) tumor necrosis factor ligand superfamily member 6 [K04389]
FAS (123576392): (RefSeq) tumor necrosis factor receptor superfamily member 6 isoform X1 [K04390]
RAC1 (123589226): Ras-related C3 botulinum toxin substrate 1 [K04392]
123588740: cell division control protein 42 [K04393]
CDC42 (123597344): cell division control protein 42 [K04393]
CASP7 (123577093): caspase 7 [K04397; EC 3.4.22.60]
CASP8 (123599308): caspase 8 [K04398; EC 3.4.22.61]
MAP3K11 (123602295): mitogen-activated protein kinase kinase kinase 11 [K04419; EC 2.7.11.25]
MAP3K5 (123609057): mitogen-activated protein kinase kinase kinase 5 [K04426; EC 2.7.11.25]
MAPK8 (123576734): mitogen-activated protein kinase 8/9/10 (c-Jun N-terminal kinase) [K04440; EC 2.7.11.24]
MAPK10 (123595735): mitogen-activated protein kinase 8/9/10 (c-Jun N-terminal kinase) [K04440; EC 2.7.11.24]
MAPK9 (123601382): mitogen-activated protein kinase 8/9/10 (c-Jun N-terminal kinase) [K04440; EC 2.7.11.24]
MAPK12 (123590106): p38 MAP kinase [K04441; EC 2.7.11.24]
MAPK11 (123590107): p38 MAP kinase [K04441; EC 2.7.11.24]
MAPK14 (123609628): p38 MAP kinase [K04441; EC 2.7.11.24]
MAPK13 (123609632): p38 MAP kinase [K04441; EC 2.7.11.24]
JUN (123597974): transcription factor AP-1 [K04448]
DDIT3 (123590845): DNA damage-inducible transcript 3 [K04452]
AKT2 (123578945): RAC serine/threonine-protein kinase [K04456; EC 2.7.11.1]
AKT1 (123584351): RAC serine/threonine-protein kinase [K04456; EC 2.7.11.1]
AKT3 (123585219): RAC serine/threonine-protein kinase [K04456; EC 2.7.11.1]
IL1B (123581110): interleukin 1 beta [K04519]
INS (123602754): insulin [K04526]
INSR (123607347): (RefSeq) insulin receptor isoform X1 [K04527; EC 2.7.10.1]
SOCS3 (123604614): suppressor of cytokine signaling 3 [K04696]
BID (123591267): BH3 interacting domain death agonist [K04726]
RELA (123602296): transcription factor p65 [K04735]
IL6R (123586701): (RefSeq) interleukin-6 receptor subunit alpha isoform X1 [K05055]
LEPR (123598018): (RefSeq) leptin receptor isoform X1 [K05062]
IL6 (123606540): interleukin 6 [K05405]
LEP (123606818): leptin [K05424]
ITCH (123579588): E3 ubiquitin-protein ligase Itchy [K05632; EC 2.3.2.26]
IRS2 (123599725): insulin receptor substrate 2 [K07187]
SREBF1 (123603120): sterol regulatory element-binding transcription factor 1 [K07197]
PRKAA1 (123577342): 5'-AMP-activated protein kinase, catalytic alpha subunit [K07198; EC 2.7.11.31]
PRKAA2 (123597962): 5'-AMP-activated protein kinase, catalytic alpha subunit [K07198; EC 2.7.11.31]
PRKAB1 (123588255): 5'-AMP-activated protein kinase, regulatory beta subunit [K07199]
PRKAB2 (123598585): 5'-AMP-activated protein kinase, regulatory beta subunit [K07199]
PRKAG1 (123591044): 5'-AMP-activated protein kinase, regulatory gamma subunit [K07200]
PRKAG3 (123599478): 5'-AMP-activated protein kinase, regulatory gamma subunit [K07200]
PRKAG2 (123607140): 5'-AMP-activated protein kinase, regulatory gamma subunit [K07200]
IKBKB (123588320): inhibitor of nuclear factor kappa-B kinase subunit beta [K07209; EC 2.7.11.10]
PPARA (123591748): peroxisome proliferator-activated receptor alpha [K07294]
ADIPOQ (123611124): (RefSeq) adiponectin isoform X1 [K07296]
ADIPOR1 (123586873): adiponectin receptor [K07297]
ADIPOR2 (123590910): adiponectin receptor [K07297]
123577279: cytochrome P450 family 2 subfamily E1 [K07415; EC 1.14.14.-]
RXRA (123593597): retinoid X receptor alpha [K08524]
PPARG (123605991): peroxisome proliferator-activated receptor gamma [K08530]
NR1H3 (123601656): liver X receptor alpha [K08536]
123596914: cytochrome c, testis-specific-like [K08738]
GSK3A (123578872): glycogen synthase kinase 3 alpha [K08822; EC 2.7.11.26]
ERN1 (123603937): serine/threonine-protein kinase/endoribonuclease IRE1 [K08852; EC 2.7.11.1, 3.1.26.-]
EIF2AK3 (123581095): eukaryotic translation initiation factor 2-alpha kinase 3 [K08860; EC 2.7.11.1]
XBP1 (123588533): X box-binding protein 1 [K09027]
CEBPA (123579043): CCAAT/enhancer binding protein (C/EBP), alpha [K09055]
MLXIP (123588443): MAX-like protein X [K09113]
MLXIPL (123588788): MAX-like protein X [K09113]
MLX (123603739): MAX-like protein X [K09113]
CXCL8 (123595867): interleukin 8 [K10030]
NDUFB11 (123595321): NADH dehydrogenase (ubiquinone) 1 beta subcomplex subunit 11 [K11351]
123577515: NADH dehydrogenase (ubiquinone) 1 alpha subcomplex subunit 12 [K11352]
NDUFA12 (123592102): NADH dehydrogenase (ubiquinone) 1 alpha subcomplex subunit 12 [K11352]
NDUFA13 (123605533): NADH dehydrogenase (ubiquinone) 1 alpha subcomplex subunit 13 [K11353]
PKLR (123585836): pyruvate kinase isozymes R/L [K12406; EC 2.7.1.40]
TGFB1 (123578892): transforming growth factor beta-1 [K13375]
IRS1 (123599558): insulin receptor substrate 1 [K16172]
BCL2L11 (123581141): Bcl-2-like protein 11 [K16341]
